Inflorescence development

Organism: Quercus suber
Source: Plant Reactome R-QSU-8934088; GO: inflorescence development (GO:0010229)

Inferred computationally, by protein orthology, from the curated rice pathway; names of forms and residue numbers follow that pathway's proteins.

Part of: Reproductive structure development
Sub-pathways:
- Long day regulated expression of florigens
- Short day regulated expression of florigens
- Transition from vegetative to reproductive shoot apical meristem

Participating genes (sub-pathways included) (18): LOC111988827, gene-CFP56_05349, gene-CFP56_05622, gene-CFP56_05743, gene-CFP56_14925, gene-CFP56_17752, gene-CFP56_26820, gene-CFP56_34575, gene-CFP56_37761, gene-CFP56_40393, gene-CFP56_42475, gene-CFP56_42573, gene-CFP56_43245, gene-CFP56_47227, gene-CFP56_55476, gene-CFP56_66961, gene-CFP56_67203, gene-CFP56_71537